MapMan bin: Enzyme classification > EC_2 transferases > EC_2.3 acyltransferase
Species: Brassica oleracea
Database: MapMan bin assignment (PLAZA 5.0)
Identifier: 50.2.3
Parent bin: Enzyme classification > EC_2 transferases

Genes assigned to this bin (64):
- BolC3t17090H
- BolC2t06069H
- BolC1t00642H
- BolC6t37402H
- BolC2t09982H
- BolC5t28969H
- BolC5t31341H
- BolC4t22369H
- BolC5t35001H
- BolC3t12683H
- BolC4t28735H
- BolC9t53660H
- BolC7t42979H
- BolC3t20014H
- BolC2t06294H
- BolC2t08821H
- BolC2t08822H
- BolC2t12120H
- BolC6t38729H
- BolC4t26564H
- BolC5t31806H
- BolC1t02715H
- BolC3t12929H
- BolC8t50153H
- BolC4t24587H
- BolC4t26566H
- BolC9t53363H
- BolC4t26149H
- BolC4t27120H
- BolC4t26805H
- BolC1t05582H
- BolC8t51603H
- BolC2t06752H
- BolC3t19692H
- BolC6t39509H
- BolC1t03369H
- BolC3t13468H
- BolC4t28274H
- BolC2t11530H
- BolC2t11651H
- BolC2t10359H
- BolC4t23996H
- BolC2t11847H
- BolC2t11626H
- BolC4t26577H
- BolC6t40304H
- BolC9t53362H
- BolC6t37060H
- BolC5t31305H
- BolC9t56066H
- BolC6t38192H
- BolC9t60112H
- BolC2t09830H
- BolC3t13915H
- BolC3t15041H
- BolC5t34998H
- BolC4t26137H
- BolC7t44355H
- BolC6t39507H
- BolC1t02711H
- BolC2t11737H
- BolC1t03090H
- BolC2t11543H
- BolC1t02713H
